RNA biosynthesis > RNA polymerase II-dependent transcription > pre-initiation complex > TFIIa basal transcription factor complex
Galdieria sulphuraria, MapMan bin assignment (Mercator4 X4, Ensembl Plants 39)

Identifier: 15.3.2.1
Parent bin: RNA biosynthesis > RNA polymerase II-dependent transcription > pre-initiation complex
Child terms with annotated genes: RNA biosynthesis > RNA polymerase II-dependent transcription > pre-initiation complex > TFIIa basal transcription factor complex > small subunit (1)

RNA biosynthesis > RNA polymerase II-dependent transcription > pre-initiation complex > TFIIa basal transcription factor complex > small subunit (1):
Gasu_50950
